Regulon: Vang0370s00210 targets
Species: Vigna angularis
Database: PlantRegMap
Method: promoter motif matches that lie in conserved elements or pass the FunTFBS conservation filter

Targets with a functional binding site (FunTFBS) (439):
Vang0002ss00290, Vang0002ss00310, Vang0002ss00370, Vang0002ss00510, Vang0002ss00890, Vang0002ss00920, Vang0002ss01100, Vang0002ss01470, Vang0002ss01530, Vang0002ss01700, Vang0002ss02090, Vang0002ss02100, Vang0004ss00050, Vang0004ss00600, Vang0004ss00930, Vang0005s01920, Vang0010ss00150, Vang0010ss00430, Vang0010ss00700, Vang0010ss00980, Vang0010ss01040, Vang0010ss01120, Vang0010ss01280, Vang0010ss01780, Vang0010ss01970,
Vang0010ss03220, Vang0011ss00310, Vang0013ss00450, Vang0013ss00710, Vang0013ss00820, Vang0013ss00840, Vang0013ss00920, Vang0013ss00950, Vang0016ss00410, Vang0017s00920, Vang0021ss00160, Vang0021ss01930, Vang0021ss02400, Vang0022ss02130, Vang0022ss02560, Vang0022ss03140, Vang0022ss03280, Vang0022ss03610, Vang0022ss03680, Vang0026ss00280, Vang0027ss00130, Vang0027ss00840, Vang0029ss00190, Vang0029ss00290, Vang0029ss00470,
Vang0030ss00300, Vang0032ss00410, Vang0032ss00820, Vang0032ss02200, Vang0032ss02500, Vang0038s00130, Vang0039ss00070, Vang0039ss01090, Vang0039ss01680, Vang0041s00620, Vang0045ss00700, Vang0045ss00800, Vang0045ss01500, Vang0045ss01510, Vang0045ss01590, Vang0045ss01720, Vang0052ss00410, Vang0057ss00150, Vang0057ss00230, Vang0057ss01060, Vang0057ss01190, Vang0057ss01800, Vang0058ss00490, Vang0058ss00520, Vang0064ss00270,
Vang0064ss00460, Vang0064ss00680, Vang0065ss00150, Vang0069ss00230, Vang0069ss00630, Vang0069ss00840, Vang0069ss01420, Vang0069ss01760, Vang0069ss02030, Vang0069ss02220, Vang0082s00350, Vang0082s00400, Vang0082s00460, Vang0084s00250, Vang0084s00360, Vang0090s00070, Vang0110s00410, Vang0112s00050, Vang0112s00090, Vang0112s00200, Vang0134s00590, Vang0145s00260, Vang0145s00470, Vang0148s00160, Vang0148s00170,
Vang0149s00160, Vang0149s00170, Vang0156s00450, Vang0162s00050, Vang0164s00290, Vang0171s00180, Vang0171s00260, Vang0172s00080, Vang0174s00240, Vang0174s00410, Vang0176s00290, Vang0184s00480, Vang0197s00150, Vang0197s00200, Vang0197s00210, Vang0197s00220, Vang0197s00230, Vang01g00560, Vang01g02470, Vang01g02660, Vang01g03200, Vang01g05210, Vang01g05980, Vang01g06070, Vang01g06710,
Vang01g06840, Vang01g07110, Vang01g07300, Vang01g07670, Vang01g08100, Vang01g08160, Vang01g09120, Vang01g09320, Vang01g10920, Vang01g11910, Vang01g12630, Vang01g12670, Vang01g13240, Vang01g13760, Vang01g15770, Vang01g15840, Vang01g16370, Vang01g16630, Vang01g17900, Vang01g17980, Vang01g18840, Vang01g18850, Vang01g19150, Vang01g19200, Vang0200s00260,
Vang0203s00300, Vang0206s00310, Vang0216s00180, Vang0229s00170, Vang0229s00360, Vang0238s00210, Vang0250s00080, Vang0250s00090, Vang0254s00110, Vang0256s00240, Vang0259s00160, Vang0273s00200, Vang0276s00230, Vang0278s00150, Vang0279s00200, Vang02g00990, Vang02g01880, Vang02g02280, Vang02g02660, Vang02g03050, Vang02g04550, Vang02g04940, Vang02g05130, Vang02g08350, Vang02g08510,
Vang02g08770, Vang02g09950, Vang02g10040, Vang02g10400, Vang02g10850, Vang02g11610, Vang02g11860, Vang02g12730, Vang02g14470, Vang02g14750, Vang02g15280, Vang02g15300, Vang02g15770, Vang0304s00120, Vang0308s00250, Vang0312s00090, Vang0313s00060, Vang0322s00140, Vang0326s00060, Vang0326s00160, Vang0332s00150, Vang0349s00140, Vang0370s00100, Vang0370s00250, Vang0374s00150,
Vang0376s00010, Vang03g00900, Vang03g01320, Vang03g02160, Vang03g02680, Vang03g02860, Vang03g03630, Vang03g04540, Vang03g05230, Vang03g06140, Vang03g07080, Vang03g07320, Vang03g10700, Vang03g10950, Vang03g13770, Vang03g14100, Vang03g15540, Vang03g16850, Vang03g18090, Vang03g18100, Vang0454s00070, Vang04g00800, Vang04g00840, Vang04g00880, Vang04g01350,
Vang04g03430, Vang04g03580, Vang04g04360, Vang04g04650, Vang04g04770, Vang04g05080, Vang04g05290, Vang04g05810, Vang04g06260, Vang04g06300, Vang04g08500, Vang04g08690, Vang04g09270, Vang04g10890, Vang04g11250, Vang04g11520, Vang04g12280, Vang04g12600, Vang04g12730, Vang04g13140, Vang04g15270, Vang04g16240, Vang04g16790, Vang0535s00070, Vang0562s00070,
Vang0577s00030, Vang0578s00100, Vang05g00420, Vang05g00520, Vang05g00910, Vang05g01270, Vang05g02560, Vang05g03040, Vang05g03110, Vang05g03200, Vang05g03460, Vang05g03660, Vang05g04710, Vang05g05350, Vang05g06040, Vang05g06750, Vang05g06780, Vang05g07130, Vang05g07780, Vang05g07990, Vang05g08720, Vang05g09150, Vang05g09230, Vang05g09250, Vang05g09300,
Vang05g09730, Vang05g10220, Vang05g10640, Vang0605s00020, Vang0607s00080, Vang0615s00090, Vang0623s00120, Vang0654s00090, Vang0654s00120, Vang0655s00030, Vang0655s00060, Vang06g01200, Vang06g01350, Vang06g01500, Vang06g03150, Vang06g03280, Vang06g03470, Vang06g03870, Vang06g04130, Vang06g04140, Vang06g04180, Vang06g04310, Vang06g04670, Vang06g04830, Vang06g05170,
Vang06g05620, Vang06g05920, Vang06g05950, Vang06g06350, Vang06g06390, Vang06g06630, Vang06g06880, Vang06g07290, Vang06g07580, Vang06g07890, Vang06g07920, Vang06g07960, Vang06g08030, Vang06g08080, Vang06g08560, Vang06g08680, Vang06g09100, Vang06g09870, Vang06g10020, Vang06g10190, Vang06g10820, Vang06g14680, Vang06g14690, Vang06g14780, Vang06g16160,
Vang06g17770, Vang06g18070, Vang06g18120, Vang06g18140, Vang06g18340, Vang06g18370, Vang06g18530, Vang06g19700, Vang06g20040, Vang06g21140, Vang06g22010, Vang06g22160, Vang06g22770, Vang06g25340, Vang06g26000, Vang0729s00030, Vang0754s00020, Vang0759s00020, Vang0790s00030, Vang07g00200, Vang07g00710, Vang07g01100, Vang07g01220, Vang07g01840, Vang07g02070,
Vang07g02200, Vang07g03050, Vang07g03810, Vang07g04460, Vang07g04710, Vang07g04840, Vang07g05700, Vang07g06380, Vang07g07720, Vang07g07880, Vang07g08170, Vang0857s00050, Vang08g02270, Vang08g03810, Vang08g03930, Vang08g04410, Vang08g05310, Vang08g06380, Vang08g06700, Vang0900s00020, Vang0922s00020, Vang0925s00020, Vang0978s00010, Vang0999s00010, Vang09g00770,
Vang09g01060, Vang09g01090, Vang09g01630, Vang09g01890, Vang09g02740, Vang09g02760, Vang09g03640, Vang09g03950, Vang09g04480, Vang09g04620, Vang09g04990, Vang09g06950, Vang09g07480, Vang09g08640, Vang09g09040, Vang1049s00010, Vang10g00240, Vang10g01290, Vang10g01780, Vang10g01980, Vang10g02160, Vang10g02230, Vang10g03750, Vang10g04530, Vang10g04570,
Vang10g04930, Vang10g05300, Vang10g06500, Vang10g07260, Vang1188s00010, Vang11g00580, Vang11g01060, Vang11g01690, Vang11g02040, Vang11g02060, Vang11g02610, Vang11g02700, Vang11g02790, Vang11g02830, Vang11g03340, Vang11g04200, Vang11g04250, Vang11g04590, Vang11g04670, Vang11g05010, Vang11g05020, Vang11g06650, Vang11g06760, Vang11g07450, Vang11g08240,
Vang11g08500, Vang11g09060, Vang11g12720, Vang11g12740, Vang11g14370, Vang11g14850, Vang11g16480, Vang11g16520, Vang11g16720, Vang11g16960, Vang11g17260, Vang11g18770, Vang1262s00010, Vang1303s00010

Targets with a motif in a conserved element (817):
Vang0002ss00230, Vang0002ss00250, Vang0002ss01120, Vang0002ss01160, Vang0002ss01380, Vang0002ss01550, Vang0002ss02280, Vang0004ss00230, Vang0004ss00290, Vang0004ss00490, Vang0004ss00580, Vang0004ss00670, Vang0005s00540, Vang0005s01340, Vang0005s01350, Vang0010ss00080, Vang0010ss00380, Vang0010ss00480, Vang0010ss00610, Vang0010ss00750, Vang0010ss00850, Vang0010ss01180, Vang0010ss01200, Vang0010ss01220, Vang0010ss02310,
Vang0010ss02560, Vang0010ss02660, Vang0010ss02700, Vang0010ss02770, Vang0010ss02860, Vang0011ss00200, Vang0013ss00130, Vang0013ss00580, Vang0016ss00360, Vang0017s00100, Vang0017s00120, Vang0017s00280, Vang0017s01090, Vang0021ss00110, Vang0021ss01100, Vang0021ss01400, Vang0021ss01960, Vang0021ss01970, Vang0021ss02180, Vang0021ss02550, Vang0022ss00090, Vang0022ss01260, Vang0022ss01400, Vang0022ss01590, Vang0022ss01650,
Vang0022ss01780, Vang0022ss01920, Vang0022ss01940, Vang0022ss03930, Vang0022ss04250, Vang0022ss04420, Vang0022ss04500, Vang0027ss00330, Vang0027ss00700, Vang0027ss00740, Vang0027ss00790, Vang0029ss00180, Vang0029ss00210, Vang0029ss00270, Vang0030ss00180, Vang0030ss00320, Vang0032ss00670, Vang0032ss00700, Vang0032ss00770, Vang0032ss01190, Vang0032ss01360, Vang0032ss01760, Vang0032ss01770, Vang0032ss01810, Vang0032ss01860,
Vang0032ss01940, Vang0032ss02020, Vang0032ss02060, Vang0032ss02160, Vang0032ss02340, Vang0032ss02420, Vang0032ss02550, Vang0033ss00210, Vang0033ss00280, Vang0033ss00860, Vang0033ss01410, Vang0033ss01720, Vang0038s00530, Vang0038s00730, Vang0039ss00730, Vang0039ss00780, Vang0039ss00890, Vang0039ss01000, Vang0039ss01490, Vang0039ss01600, Vang0039ss01670, Vang0039ss01770, Vang0039ss01840, Vang0041s00040, Vang0041s00630,
Vang0041ss00180, Vang0041ss00240, Vang0041ss00280, Vang0041ss00350, Vang0041ss00650, Vang0045ss00010, Vang0045ss00670, Vang0045ss00900, Vang0045ss00950, Vang0045ss01020, Vang0045ss01660, Vang0045ss01810, Vang0051s00160, Vang0051s00250, Vang0051s00300, Vang0051s00400, Vang0051s00500, Vang0052ss00380, Vang0053ss00020, Vang0053ss00240, Vang0057s00380, Vang0057ss00010, Vang0057ss00060, Vang0057ss00340, Vang0057ss00630,
Vang0057ss00730, Vang0057ss00950, Vang0057ss01040, Vang0057ss01180, Vang0057ss01200, Vang0057ss01360, Vang0057ss01490, Vang0057ss01520, Vang0057ss02010, Vang0057ss02050, Vang0057ss02220, Vang0057ss02230, Vang0057ss02290, Vang0058ss00790, Vang0062ss00110, Vang0062ss00550, Vang0063ss00210, Vang0064ss00260, Vang0064ss00540, Vang0065s00240, Vang0065s00360, Vang0065s00450, Vang0065s00570, Vang0065ss00260, Vang0065ss00310,
Vang0069ss00300, Vang0069ss00730, Vang0069ss00750, Vang0069ss00820, Vang0069ss01110, Vang0069ss01180, Vang0069ss01740, Vang0069ss01940, Vang0070s00260, Vang0070s00460, Vang0071ss00170, Vang0071ss00590, Vang0071ss00730, Vang0071ss00840, Vang0071ss01020, Vang0076s00020, Vang0076s00030, Vang0076s00070, Vang0076s00520, Vang0076s00600, Vang0082s00370, Vang0084s00070, Vang0090s00360, Vang0109s00010, Vang0109s00080,
Vang0109s00590, Vang0110s00260, Vang0112s00170, Vang0121s00710, Vang0126s00060, Vang0126s00090, Vang0134s00360, Vang0145s00550, Vang0145s00580, Vang0145s00780, Vang0159s00160, Vang0159s00560, Vang0162s00240, Vang0164s00030, Vang0164s00240, Vang0172s00030, Vang0172s00350, Vang0172s00590, Vang0173s00040, Vang0173s00150, Vang0174s00270, Vang0174s00310, Vang0174s00320, Vang0174s00430, Vang0176s00320,
Vang0182s00300, Vang0183s00100, Vang0184s00250, Vang0189s00140, Vang0190s00070, Vang0196s00120, Vang0197s00240, Vang0198s00300, Vang01g00050, Vang01g00510, Vang01g01060, Vang01g02220, Vang01g02320, Vang01g03310, Vang01g03330, Vang01g03710, Vang01g03850, Vang01g04340, Vang01g05660, Vang01g06000, Vang01g06770, Vang01g07340, Vang01g08030, Vang01g08280, Vang01g08370,
Vang01g08660, Vang01g08730, Vang01g09160, Vang01g09190, Vang01g09410, Vang01g09760, Vang01g10550, Vang01g10660, Vang01g11080, Vang01g11270, Vang01g12530, Vang01g12650, Vang01g12820, Vang01g13500, Vang01g13530, Vang01g14470, Vang01g15070, Vang01g15540, Vang01g16300, Vang01g16440, Vang01g17000, Vang01g17380, Vang01g17560, Vang01g17620, Vang01g17650,
Vang01g17850, Vang01g18220, Vang01g18730, Vang01g18910, Vang0200s00060, Vang0204s00290, Vang0204s00380, Vang0216s00250, Vang0217s00050, Vang0217s00350, Vang0236s00070, Vang0236s00390, Vang0254s00100, Vang0254s00290, Vang0255s00110, Vang0255s00240, Vang0256s00130, Vang0260s00230, Vang0263s00050, Vang0263s00070, Vang0263s00120, Vang0268s00350, Vang0268s00410, Vang0272s00260, Vang0279s00120,
Vang0291s00050, Vang0291s00150, Vang0293s00110, Vang02g00010, Vang02g00100, Vang02g00140, Vang02g00540, Vang02g01060, Vang02g01070, Vang02g01620, Vang02g02010, Vang02g02430, Vang02g02970, Vang02g03440, Vang02g03620, Vang02g04110, Vang02g04240, Vang02g04770, Vang02g04820, Vang02g05420, Vang02g05430, Vang02g05440, Vang02g05820, Vang02g06220, Vang02g06430,
Vang02g07780, Vang02g08020, Vang02g08370, Vang02g08420, Vang02g08460, Vang02g08680, Vang02g08700, Vang02g08720, Vang02g08920, Vang02g09000, Vang02g09160, Vang02g09740, Vang02g09840, Vang02g10420, Vang02g10530, Vang02g10550, Vang02g10870, Vang02g11510, Vang02g11570, Vang02g11880, Vang02g12510, Vang02g13160, Vang02g13400, Vang02g13500, Vang02g14150,
Vang02g14330, Vang02g14460, Vang02g14770, Vang02g14990, Vang02g15390, Vang02g15410, Vang02g15500, Vang02g15610, Vang02g15620, Vang02g15760, Vang0300s00020, Vang0300s00220, Vang0309s00230, Vang0309s00330, Vang0319s00050, Vang0326s00170, Vang0335s00140, Vang0336s00030, Vang0337s00100, Vang0337s00240, Vang0349s00010, Vang0361s00220, Vang0364s00050, Vang0367s00030, Vang0370s00060,
Vang0372s00010, Vang0380s00190, Vang0387s00210, Vang03g00200, Vang03g00330, Vang03g00960, Vang03g01440, Vang03g02090, Vang03g02300, Vang03g02500, Vang03g02830, Vang03g02970, Vang03g03000, Vang03g03020, Vang03g03360, Vang03g03610, Vang03g03750, Vang03g03800, Vang03g03950, Vang03g04310, Vang03g04740, Vang03g04840, Vang03g04870, Vang03g05070, Vang03g05180,
Vang03g05220, Vang03g05550, Vang03g05850, Vang03g06160, Vang03g06270, Vang03g06680, Vang03g07000, Vang03g07350, Vang03g07620, Vang03g07740, Vang03g08490, Vang03g08580, Vang03g08610, Vang03g08680, Vang03g09000, Vang03g09240, Vang03g09390, Vang03g09400, Vang03g10620, Vang03g10720, Vang03g10810, Vang03g11330, Vang03g12600, Vang03g12740, Vang03g12890,
Vang03g12930, Vang03g13680, Vang03g14390, Vang03g14450, Vang03g15280, Vang03g15350, Vang03g15970, Vang03g16860, Vang03g17050, Vang0408s00200, Vang0452s00100, Vang0454s00040, Vang0454s00090, Vang0460s00060, Vang0471s00050, Vang0490s00190, Vang04g00220, Vang04g00860, Vang04g00930, Vang04g01060, Vang04g01670, Vang04g01730, Vang04g01840, Vang04g01850, Vang04g01930,
Vang04g02070, Vang04g02290, Vang04g02860, Vang04g03350, Vang04g04120, Vang04g04190, Vang04g04420, Vang04g04950, Vang04g05150, Vang04g05430, Vang04g05450, Vang04g05910, Vang04g05960, Vang04g05970, Vang04g06240, Vang04g06350, Vang04g07930, Vang04g08240, Vang04g08350, Vang04g08440, Vang04g08710, Vang04g09350, Vang04g09900, Vang04g10310, Vang04g10470,
Vang04g12150, Vang04g12300, Vang04g12750, Vang04g12810, Vang04g12840, Vang04g13290, Vang04g13370, Vang04g13580, Vang04g13720, Vang04g14000, Vang04g15090, Vang04g15290, Vang04g15320, Vang04g15520, Vang04g16040, Vang04g16470, Vang04g16660, Vang04g16670, Vang04g16860, Vang04g17150, Vang04g17180, Vang04g17190, Vang04g17810, Vang04g17950, Vang0528s00060,
Vang0538s00050, Vang0548s00050, Vang0557s00010, Vang0570s00090, Vang0571s00010, Vang0589s00030, Vang0589s00090, Vang05g00120, Vang05g00310, Vang05g00480, Vang05g00670, Vang05g00930, Vang05g00940, Vang05g00990, Vang05g01000, Vang05g01070, Vang05g01870, Vang05g02130, Vang05g02350, Vang05g02490, Vang05g02780, Vang05g03120, Vang05g03190, Vang05g03220, Vang05g03260,
Vang05g03290, Vang05g03440, Vang05g03550, Vang05g03830, Vang05g03930, Vang05g04090, Vang05g04260, Vang05g04310, Vang05g04680, Vang05g04810, Vang05g05020, Vang05g05050, Vang05g05340, Vang05g05420, Vang05g05430, Vang05g05460, Vang05g05570, Vang05g05830, Vang05g05940, Vang05g06000, Vang05g06020, Vang05g07260, Vang05g07290, Vang05g07610, Vang05g07880,
Vang05g07890, Vang05g08880, Vang05g09390, Vang05g09740, Vang05g10770, Vang0620s00010, Vang0623s00110, Vang0623s00180, Vang0627s00080, Vang0627s00090, Vang0645s00010, Vang0648s00030, Vang0648s00060, Vang0652s00070, Vang0654s00040, Vang0658s00060, Vang0669s00050, Vang0691s00040, Vang0691s00050, Vang0698s00030, Vang06g00420, Vang06g00750, Vang06g00810, Vang06g01160, Vang06g01580,
Vang06g02000, Vang06g03180, Vang06g03220, Vang06g03830, Vang06g03940, Vang06g04010, Vang06g04710, Vang06g05080, Vang06g05510, Vang06g05570, Vang06g06420, Vang06g06590, Vang06g06840, Vang06g06950, Vang06g07130, Vang06g07330, Vang06g07520, Vang06g08510, Vang06g08660, Vang06g08790, Vang06g08860, Vang06g09700, Vang06g09890, Vang06g10010, Vang06g10600,
Vang06g10750, Vang06g11680, Vang06g12950, Vang06g12990, Vang06g13140, Vang06g13250, Vang06g13640, Vang06g13830, Vang06g14010, Vang06g14210, Vang06g14330, Vang06g14550, Vang06g14640, Vang06g15010, Vang06g15510, Vang06g15700, Vang06g16210, Vang06g16410, Vang06g16470, Vang06g16650, Vang06g16670, Vang06g17590, Vang06g17730, Vang06g18030, Vang06g18680,
Vang06g18700, Vang06g18860, Vang06g18880, Vang06g19020, Vang06g19110, Vang06g19390, Vang06g19490, Vang06g19610, Vang06g19910, Vang06g21190, Vang06g21240, Vang06g21630, Vang06g22180, Vang06g22260, Vang06g22560, Vang06g23400, Vang06g23670, Vang06g24010, Vang06g24230, Vang06g24720, Vang06g24790, Vang06g24800, Vang06g24880, Vang06g25110, Vang06g25140,
Vang06g25440, Vang06g25570, Vang06g25690, Vang0705s00070, Vang0711s00030, Vang0730s00020, Vang0767s00010, Vang0776s00010, Vang0776s00060, Vang0789s00080, Vang07g01090, Vang07g01160, Vang07g01400, Vang07g01520, Vang07g01540, Vang07g01550, Vang07g01720, Vang07g01900, Vang07g01990, Vang07g02800, Vang07g02810, Vang07g03230, Vang07g03260, Vang07g03500, Vang07g03840,
Vang07g03890, Vang07g03930, Vang07g04120, Vang07g04340, Vang07g04540, Vang07g04680, Vang07g04730, Vang07g04740, Vang07g04850, Vang07g05540, Vang07g06310, Vang07g06440, Vang07g06870, Vang07g07110, Vang07g07450, Vang07g07890, Vang07g07980, Vang07g08460, Vang07g08500, Vang07g08580, Vang07g08620, Vang0857s00020, Vang0857s00080, Vang0885s00040, Vang0886s00010,
Vang08g00020, Vang08g00320, Vang08g00400, Vang08g00460, Vang08g00910, Vang08g02520, Vang08g02800, Vang08g02840, Vang08g04610, Vang08g04650, Vang08g04760, Vang08g05300, Vang08g05380, Vang08g05410, Vang08g05590, Vang08g05890, Vang08g05950, Vang08g05960, Vang08g06790, Vang08g06980, Vang0900s00010, Vang0905s00020, Vang0915s00020, Vang0930s00020, Vang0937s00020,
Vang0945s00010, Vang0954s00010, Vang0958s00060, Vang09g00020, Vang09g00360, Vang09g00520, Vang09g00570, Vang09g00780, Vang09g01530, Vang09g02440, Vang09g02470, Vang09g02490, Vang09g03030, Vang09g03070, Vang09g03470, Vang09g03530, Vang09g03550, Vang09g03940, Vang09g04340, Vang09g04810, Vang09g04950, Vang09g05350, Vang09g05660, Vang09g05700, Vang09g07080,
Vang09g07980, Vang09g08730, Vang1019s00020, Vang1069s00010, Vang10g00060, Vang10g00140, Vang10g00430, Vang10g00450, Vang10g00460, Vang10g00890, Vang10g00960, Vang10g01220, Vang10g01270, Vang10g01760, Vang10g01910, Vang10g02040, Vang10g02050, Vang10g02330, Vang10g02350, Vang10g03320, Vang10g03370, Vang10g03400, Vang10g03640, Vang10g04600, Vang10g05020,
Vang10g05370, Vang10g06270, Vang10g06570, Vang10g06610, Vang1100s00030, Vang1147s00020, Vang1163s00010, Vang1186s00010, Vang11g00270, Vang11g01360, Vang11g01940, Vang11g02160, Vang11g02810, Vang11g02990, Vang11g03420, Vang11g03600, Vang11g03780, Vang11g03870, Vang11g03950, Vang11g04230, Vang11g04260, Vang11g04320, Vang11g04740, Vang11g04780, Vang11g05660,
Vang11g05710, Vang11g05820, Vang11g05940, Vang11g06130, Vang11g06480, Vang11g06590, Vang11g06610, Vang11g06680, Vang11g06850, Vang11g07200, Vang11g07440, Vang11g07820, Vang11g08310, Vang11g09000, Vang11g09010, Vang11g10120, Vang11g10290, Vang11g10670, Vang11g11350, Vang11g11630, Vang11g11740, Vang11g11990, Vang11g12670, Vang11g12760, Vang11g13060,
Vang11g13230, Vang11g13890, Vang11g14110, Vang11g14140, Vang11g14420, Vang11g14580, Vang11g15110, Vang11g15510, Vang11g15880, Vang11g16690, Vang11g16780, Vang11g16870, Vang11g16900, Vang11g17180, Vang11g18260, Vang11g18980, Vang1347s00010
